A KEGG organism pathway
Organism: Streptomyces fodineus (Prokaryotes > Bacteria > Actinomycetota > Streptomyces)
Derived from the reference map by orthology, which does not show that the pathway is active here.

Reactions:
  4-Hydroxy-2-oxopentanoate => Pyruvate + Acetaldehyde. Acetaldehyde + Pyruvate <=> 4-Hydroxy-2-oxopentanoate (R00750, EC 4.1.3.39). Catalysed by 4-hydroxy 2-oxovalerate aldolase: BFF78_29760.
  2-Hydroxymuconate <=> gamma-Oxalocrotonate (R03966, EC 5.3.2.6). Catalysed by 4-oxalocrotonate tautomerase: BFF78_06335, BFF78_29720.

Compounds on the reference map, across all species:
Pyruvate; Acetyl-CoA; Acetaldehyde; Catechol; Anthranilate; Benzoate; 2-Hydroxy-2,4-pentadienoate; Salicylate; 2-Hydroxy-6-oxo-6-phenylhexa-2,4-dienoate; 4-Chlorobenzoate; 2-Hydroxymuconate; Biphenyl-2,3-diol; 4-Chlorophenylacetate; gamma-Oxalocrotonate; 2,2',3-Trihydroxybiphenyl; 4-Hydroxy-2-oxopentanoate; 1,1-Dichloro-2,2-bis(4-chlorophenyl)ethylene; DDT; 4-Chlorobiphenyl; cis-2,3-Dihydro-2,3-dihydroxy-4'-chlorobiphenyl; 2,3-Dihydroxy-4'-chlorobiphenyl; 2-Hydroxy-6-oxo-6-(4'-chlorophenyl)-hexa-2,4-dienoate; Biphenyl; cis-2,3-Dihydro-2,3-dihydroxybiphenyl; 1,1-Dichloro-2-(dihydroxy-4'-chlorophenyl)-2-(4'-chlorophenyl)ethylene; 6-Oxo-2-hydroxy-7-(4'-chlorophenyl)-3,8,8-trichloroocta-2E,4E,7E-trienoate; 2-(4'-Chlorophenyl)-3,3-dichloropropenoate; 2,3,7,8-Tetrachlorodibenzodioxin; Dibenzofuran; 2-Hydroxy-6-oxo-6-(2-hydroxyphenyl)-hexa-2,4-dienoate; Dibenzo-p-dioxin; 2,2',3-Trihydroxydiphenylether; 2-Hydroxy-6-oxo-6-(2-hydroxyphenoxy)-hexa-2,4-dienoate; Carbazole; 2'-Aminobiphenyl-2,3-diol; 2-Hydroxy-6-oxo-(2'-aminophenyl)-hexa-2,4-dienoate; 3,4,3',4'-Tetrachlorobiphenyl; 2-Hydroxy-3-chloropenta-2,4-dienoate; 3,3',4,4',5-Pentachlorobiphenyl; 1,2,3,7,8-Pentachlorodibenzodioxin; 1,2,3,4,7,8-Hexachlorodibenzodioxin; 1,2,3,6,7,8-Hexachlorodibenzodioxin; 1,2,3,7,8,9-Hexachlorodibenzodioxin; 1,2,3,4,6,7,8-Heptachlorodibenzodioxin; 2,3,7,8-Tetrachlorodibenzofuran; 1,2,3,7,8-Pentachlorodibenzofuran; 2,3,4,7,8-Pentachlorodibenzofuran; 1,2,3,4,7,8-Hexachlorodibenzofuran; 1,2,3,7,8,9-Hexachlorodibenzofuran; 1,2,3,6,7,8-Hexachlorodibenzofuran; 2,3,4,6,7,8-Hexachlorodibenzofuran; 1,2,3,4,6,7,8-Heptachlorodibenzofuran; 1,2,3,4,7,8,9-Heptachlorodibenzofuran; 1,2,3,4,6,7,8,9-Octachlorodibenzofuran; 3,4,4',5-Tetrachlorobiphenyl; 3,4,5,3',4',5'-Hexachlorobiphenyl; 2,3,4,3',4'-Pentachlorobiphenyl; 2,3,4,4',5-Pentachlorobiphenyl; 2,3',4,4',5-Pentachlorobiphenyl; 2,3',4,4',5'-Pentachlorobiphenyl; 2,3,3',4,4',5-Hexachlorobiphenyl; 2,3,3',4,4',5'-Hexachlorobiphenyl; 2,3',4,4',5,5'-Hexachlorobiphenyl; 2,3,3',4,4',5,5'-Heptachlorobiphenyl; 1,2,3,4,6,7,8,9-Octachlorodibenzo-p-dioxin; cis-3-[2,2-Dichloro-1-(4-chlorophenyl)vinyl]-6-chlorocyclohexa-3,5-diene-1,2-diol

This pathway is Dioxin degradation - Streptomyces fodineus.
KEGG pathway spun00621
Class: Metabolism > Xenobiotics biodegradation and metabolism

Dioxins and dioxin-like compounds, including PCDDs, PCDFs and PCBs, are persistent organic pollutants (POPs) that are resistant to environmental degradation. However, POPs can be degraded by certain microorganisms with acquisition of a novel set of enzymes, such as biphenyl degradation by Paraburkholderia xenovorans LB400 involving four novel enzymes encoded in operon-like structures. DDT, another POP, and carbazol are also known to be degraded in similar pathways.

Related pathways:
  Citrate cycle (TCA cycle); Tyrosine metabolism; Benzoate degradation; Fluorobenzoate degradation; Pyruvate metabolism; Aminobenzoate degradation
